Organism: Daphnia galeata. Proteins placed by automatic annotation (unreviewed entries).

Member: tRNA (guanine(46)-N(7))-methyltransferase (EC 2.1.1.33). Genes: DGAL_LOCUS5682 (A0A8J2WIM0)
  guanosine(46) in tRNA + S-adenosyl-L-methionine = N(7)-methylguanosine(46) in tRNA + S-adenosyl-L-homocysteine [RHEA:42708]
Other members. Genes: DGAL_LOCUS7141 (A0A8J2RT09)

Pathway: N(7)-methylguanine-tRNA biosynthesis (trna modification) in Daphnia galeata.
